One subsystem of AGORA2 Risungbinella massiliensis GD1, a genome-scale metabolic model of Risungbinella massiliensis GD1, version 2.01: 16 reactions and 18 genes.

reaction | equation | compartment | EC | gene rule | PMID
aspartate kinase, irreversible | L-aspartate + ATP → 4-Phospho-L-aspartate + ADP | cytosol | - | VJ09_RS06715 or VJ09_RS16625 | -
aspartate-semialdehyde dehydrogenase | L-Aspartate 4-semialdehyde + Nicotinamide adenine dinucleotide phosphate + hydrogenphosphate ⇌ 4-Phospho-L-aspartate + proton + Nicotinamide adenine dinucleotide phosphate - reduced | cytosol | 1.2.1.11 | VJ09_RS16620 | -
Choline sulfate sulfohydrolase | Choline sulfate + Water → Choline + proton + sulfate | cytosol | 3.1.6.6 | VJ09_RS17380 | -
homoserine dehydrogenase (NADH) | L-homoserine + Nicotinamide adenine dinucleotide ⇌ L-Aspartate 4-semialdehyde + proton + Nicotinamide adenine dinucleotide - reduced | cytosol | 1.1.1.3 | VJ09_RS05695 | -
homoserine dehydrogenase (NADPH) | L-homoserine + Nicotinamide adenine dinucleotide phosphate ⇌ L-Aspartate 4-semialdehyde + proton + Nicotinamide adenine dinucleotide phosphate - reduced | cytosol | 1.1.1.3 | VJ09_RS05695 | -
homoserine kinase | ATP + L-homoserine → ADP + proton + O-phosphonato-L-homoserine(2-) | cytosol | 2.7.1.39 | VJ09_RS05705 | -
Threonine Synthase | Water + O-phosphonato-L-homoserine(2-) → hydrogenphosphate + L-threonine | cytosol | 4.2.3.1 | VJ09_RS05700 | -
L-threonine dehydrogenase | Nicotinamide adenine dinucleotide + L-threonine → L-2-amino-3-oxobutanoic acid + proton + Nicotinamide adenine dinucleotide - reduced | cytosol | 1.1.1.103 | VJ09_RS17185 | -
glycine C-acetyltransferase | Acetyl-CoA + Glycine ⇌ L-2-amino-3-oxobutanoic acid + Coenzyme A | cytosol | 2.3.1.29 | VJ09_RS17190 | -
L-Threonine Deaminase | L-threonine → 2-Oxobutanoate + Ammonium | cytosol | 4.3.1.19 | VJ09_RS00700 or VJ09_RS07275 | -
3-Phospho-D-glycerateNAD+ 2-oxidoreductase | 3-Phospho-D-glycerate + Nicotinamide adenine dinucleotide ⇌ 3-phosphonatooxypyruvate(3-) + proton + Nicotinamide adenine dinucleotide - reduced | cytosol | 1.1.1.95 | VJ09_RS03545 | -
Phosphoserine Phosphatase (L-Serine) | Water + O-Phospho-L-serine → hydrogenphosphate + L-serine | cytosol | 3.1.3.3 | VJ09_RS13160 | -
Glycine Hydroxymethyltransferase, Reversible | L-serine + 5,6,7,8-Tetrahydrofolate ⇌ Glycine + Water + 5,10-Methylenetetrahydrofolate | cytosol | 2.1.2.1 | VJ09_RS10145 | -
glycine-cleavage complex | Glycine + proton + Lipoylprotein → S-Aminomethyldihydrolipoylprotein + Carbon dioxide | cytosol | 1.4.4.2 | VJ09_RS04625 or VJ09_RS04630 | -
glycine cleavage complex | S-Aminomethyldihydrolipoylprotein + 5,6,7,8-Tetrahydrofolate → Dihydrolipolprotein + 5,10-Methylenetetrahydrofolate + Ammonium | cytosol | 2.1.2.10 | VJ09_RS12605 and VJ09_RS04635 | -
glycine-cleavage complex | Dihydrolipolprotein + Nicotinamide adenine dinucleotide → proton + Lipoylprotein + Nicotinamide adenine dinucleotide - reduced | cytosol | 1.8.1.4 | VJ09_RS12605 or (VJ09_RS04630 and VJ09_RS04625 and VJ09_RS12605) | -

Subsystem: Glycine, serine, alanine, and threonine metabolism